Urea degradation in Nitrincola nitratireducens

Class: Nitrogen metabolism. Proteins placed by automatic annotation (unreviewed entries).

Sub-pathway: CO(2) and NH(3) from urea (urease route)
Step 1 of 1: urease (EC 3.5.1.5). Genes: ureC (D791_02131, W9UUV4), ureA (D791_02129, W9V257), ureB (D791_02130, W9V4H9)
  urea + 2 H2O + H(+) = hydrogencarbonate + 2 NH4(+) [RHEA:20557]
